glycerol degradation I in Minicystis rosea
Subsystem of Minicystis-rosea (paromita98/RECONSTRUCTION-OF-GENOME-SCALE-METABOLIC-MODEL), a genome-scale metabolic model of Minicystis rosea. It holds 8 reactions and 1 gene.

1. ATP:glycerol 3-phosphotransferase, EC 2.7.1.30
   ATP + Glycerol → H+ + ADP + Glycerol-3-phosphate  (cytosol)
   Genes: NZ_CP016211_1_10714950_10713472

2. glycerol-3-phosphate dehydrogenase (menaquinone 7), EC 1.1.5.3
   Glycerol-3-phosphate + Menaquinone 7 → Glycerone-phosphate + mql7  (cytosol)

3. sn-glycerol 3-phosphate:ubiquinone-8 oxidoreductase, EC 1.1.5.3
   Glycerol-3-phosphate + Ubiquinone-8 → Glycerone-phosphate + Ubiquinol-8  (cytosol)

4. glycerol-3-phosphate dehydrogenase (menaquinone-8), EC 1.1.5.3
   Glycerol-3-phosphate + Menaquinone 8 → Glycerone-phosphate + Menaquinol 8  (cytosol)

5. anaerobic glycerol-3-phosphate dehydrogenase, EC 1.1.5.3
   Glycerol-3-phosphate + 2-Demethylmenaquinone 8 → Glycerone-phosphate + 2-Demethylmenaquinol 8  (cytosol)

6. glycerol-3-phosphate dehydrogenase (methylmenaquinone 7), EC 1.1.5.3
   Glycerol-3-phosphate + methylmenaquinone 7 → Glycerone-phosphate + methymenaquinol 7  (cytosol)

7. sn-glycerol 3-phosphate:ubiquinone oxidoreductase, EC 1.1.5.3
   Glycerol-3-phosphate + Q → Glycerone-phosphate + QH2  (cytosol)

8. sn-glycerol 3-phosphate:quinone oxidoreductase, EC 1.1.5.3
   Glycerol-3-phosphate + Chinone → Glycerone-phosphate + Quinol  (cytosol)